# Cell cycle organisation > organellar DNA replication > genome stability maintenance > regulatory factor (MSH1)

Organism: Micromonas commoda
Source: MapMan bin assignment (PLAZA 5.0)

Genes assigned to this bin (1):
- MCO07G727

Identifier: 13.5.8.5
Parent bin: Cell cycle organisation > organellar DNA replication > genome stability maintenance
